IK: predicted functional interactions
Reactome functional interaction network. Organism: Homo sapiens.

IK has a predicted functional interaction (classifier score) with ARGLU1 (0.89), DHX8 (0.92), RBM14 (0.88), TAF15 (0.89).